S-adenosyl-L-methionine biosynthesis in Arthrobacter terricola

Class: Amino-acid biosynthesis. Proteins placed by automatic annotation (unreviewed entries).

Sub-pathway: S-adenosyl-L-methionine from L-methionine
Step 1 of 1: methionine adenosyltransferase (EC 2.5.1.6). Genes: metK (E1809_10555, A0A4R5KN56)
  L-methionine + ATP + H2O = S-adenosyl-L-methionine + phosphate + diphosphate [RHEA:21080]
